AGORA2 Curvibacter gracilis ATCC BAA 807: Tryptophan metabolism
Organism: Curvibacter gracilis ATCC BAA 807
13 reactions and 21 genes.

reaction | equation | compartment | EC | gene rule | PMID
3-Hydroxyanthranilate 3, 4-Dioxygenase | 3-hydroxyanthranilate + O2 -> cis,cis-2-amino-3-(3-oxoprop-1-enyl)but-2-enedioate + H+ | cytosol | 1.13.11.6 | L880_RS0109735 | -
Quinolinate Synthase (Eukaryotic) | cis,cis-2-amino-3-(3-oxoprop-1-enyl)but-2-enedioate -> H2O + H+ + quinolinate(2-) | cytosol | - | L880_RS0109735 | -
Acetyl Coenzyme A C-Acetyltransferase | 2 Acetyl-CoA <-> Acetoacetyl-CoA + CoA | cytosol | 2.3.1.9 | (L880_RS0101185 or L880_RS0129215 or L880_RS0128640 or L880_RS0108735 or L880_RS0118660 or L880_RS0103490 or L880_RS0113620 or L880_RS0114545 or L880_RS0130670 or L880_RS0109380) or (L880_RS0108735 or L880_RS0129215 or L880_RS0101185 or L880_RS0109380 or L880_RS0112140 or L880_RS0114545 or L880_RS0113620 or L880_RS0103490 or L880_RS0118660) | -
anthranilate synthase | chorismate + L-glutamine -> anthranilate + L-glutamate + H+ + Pyruvate | cytosol | 4.1.3.27 | L880_RS0122950 and L880_RS0122955 | -
anthranilate phosphoribosyltransferase | anthranilate + 5-Phospho-alpha-D-ribose 1-diphosphate -> Diphosphate + N-(5-Phospho-D-ribosyl)anthranilate | cytosol | 2.4.2.18 | L880_RS0122940 | -
phosphoribosylanthranilate isomerase | N-(5-Phospho-D-ribosyl)anthranilate <-> 1-(2-Carboxyphenylamino)-1-deoxy-D-ribulose 5-phosphate | cytosol | 5.3.1.24 | L880_RS0111200 | -
indole-3-glycerol-phosphate synthase | 1-(2-Carboxyphenylamino)-1-deoxy-D-ribulose 5-phosphate + H+ -> C-(3-Indolyl)-glycerol 3-phosphate + CO2 + H2O | cytosol | 4.1.1.48 | L880_RS0122930 | -
tryptophan synthase (indoleglycerol phosphate) | C-(3-Indolyl)-glycerol 3-phosphate + L-serine -> Glyceraldehyde 3-phosphate + H2O + L-tryptophan | cytosol | 4.2.1.20 | L880_RS0111195 and L880_RS0111190 | -
(1S,2R)-1-C-(indol-3-yl)glycerol 3-phosphate | C-(3-Indolyl)-glycerol 3-phosphate <-> Glyceraldehyde 3-phosphate + Indole | cytosol | 4.2.1.20 | L880_RS0111195 and L880_RS0111190 | -
tryptophan synthase (indole) | Indole + L-serine -> H2O + L-tryptophan | cytosol | 4.2.1.122, 4.2.1.20 | L880_RS0111195 and L880_RS0111190 | -
L-Tryptophan:Oxygen 2, 3-Oxidoreductase (Decyclizing) | O2 + L-tryptophan -> N-formyl-L-kynurenine | cytosol | 1.13.11.11, 1.13.11.52 | L880_RS0125690 | -
N-Formyl-L-Kynurenine Amidohydrolase | N-formyl-L-kynurenine + H2O -> L-kynurenine + Formate + H+ | cytosol | 3.5.1.9 | L880_RS0125685 | -
anthranilate synthase 2 | chorismate + Ammonium -> anthranilate + H2O + H+ + Pyruvate | cytosol | 4.1.3.27 | L880_RS0122950 and L880_RS0122955 | -

Genes: L880_RS0109735, L880_RS0101185, L880_RS0129215, L880_RS0128640, L880_RS0108735, L880_RS0118660, L880_RS0103490, L880_RS0113620, L880_RS0114545, L880_RS0130670, L880_RS0109380, L880_RS0112140, L880_RS0122940, L880_RS0122950, L880_RS0122955, L880_RS0125685, L880_RS0122930, L880_RS0111200, L880_RS0125690, L880_RS0111195, L880_RS0111190